Adenosylcobalamin biosynthesis in Pectobacterium parmentieri

Class: Cofactor biosynthesis. Proteins placed by automatic annotation (unreviewed entries).

Sub-pathway: adenosylcobalamin from cob(II)yrinate a,c-diamide
Step 2 of 7: corrinoid adenosyltransferase (EC 2.5.1.17). Genes: W5S_2257 (A0A0H3I416)
  2 cob(II)yrinate a,c diamide + reduced [electron-transfer flavoprotein] + 2 ATP = 2 adenosylcob(III)yrinate a,c-diamide + 2 triphosphate + oxidized [electron-transfer flavoprotein] + 3 H(+) [RHEA:11528]
  2 cob(II)alamin + reduced [electron-transfer flavoprotein] + 2 ATP = 2 adenosylcob(III)alamin + 2 triphosphate + oxidized [electron-transfer flavoprotein] + 3 H(+) [RHEA:28671]

Sub-pathway: precorrin-2 from uroporphyrinogen III
Step 1 of 1: uroporphyrinogen-III C-methyltransferase (EC 2.1.1.107); precorrin-2 dehydrogenase (EC 1.3.1.76); sirohydrochlorin ferrochelatase (EC 4.99.1.4). Genes: cysG (W5S_3660, A0A0H3I8A0), cysG (W5S_4206, A0A0H3IDY8)
  uroporphyrinogen III + 2 S-adenosyl-L-methionine = precorrin-2 + 2 S-adenosyl-L-homocysteine + H(+) [RHEA:32459]
  precorrin-2 + NAD(+) = sirohydrochlorin + NADH + 2 H(+) [RHEA:15613]
  siroheme + 2 H(+) = sirohydrochlorin + Fe(2+) [RHEA:24360]
